Peptidoglycan biosynthesis in Vagococcus xieshaowenii

Class: Cell wall biogenesis. Proteins placed by automatic annotation (unreviewed entries).

Member: phospho-N-acetylmuramoyl-pentapeptide-transferase (EC 2.7.8.13). Genes: mraY (E4Z98_06550, A0A4Z0DEC8)
  UDP-N-acetyl-alpha-D-muramoyl-L-alanyl-gamma-D-glutamyl-L-lysyl-D-alanyl-D-alanine + di-trans,octa-cis-undecaprenyl phosphate = Mur2Ac(oyl-L-Ala-gamma-D-Glu-L-Lys-D-Ala-D-Ala)-di-trans,octa-cis-undecaprenyl diphosphate + UMP [RHEA:21920]
